A KEGG organism pathway
Organism: Cohnella sp. LGH (Prokaryotes > Bacteria > Bacilli > Cohnella)
Genes are placed on KEGG's reference pathway by orthology. The organism may not use every step.
Only part of this genome's gene assignments is listed here.

Reactions:
  Malonyl-CoA + Acyl-carrier protein => Malonyl-[acyl-carrier protein]. Malonyl-CoA + Acyl-carrier protein <=> CoA + Malonyl-[acyl-carrier protein] (R01626, EC 2.3.1.39). Catalysed by [acyl-carrier-protein] S-malonyltransferase: fabD (J4772_15850), fabD (J4772_16880), fabD (J4772_19560).
  Apo-[acyl-carrier protein] => Acyl-carrier protein. CoA + Apo-[acyl-carrier protein] <=> Adenosine 3',5'-bisphosphate + Acyl-carrier protein (R01625, EC 2.7.8.7). Catalysed by holo-[acyl-carrier protein] synthase: acpS (J4772_27200).

The pathway described above: Mycolic acid biosynthesis - Cohnella sp. LGH
KEGG pathway cohl00074
Class: Metabolism > Lipid metabolism
